Protein homeostasis > ubiquitin-proteasome system > N-degron pathways
Magnolia biondii, MapMan bin assignment (PLAZA 5.0)

Identifier: 19.2.1
Parent bin: Protein homeostasis > ubiquitin-proteasome system
Child terms with annotated genes: Protein homeostasis > ubiquitin-proteasome system > N-degron pathways > Ac/N-degron pathway (1); Protein homeostasis > ubiquitin-proteasome system > N-degron pathways > Arg/N-degron pathway (15); Protein homeostasis > ubiquitin-proteasome system > N-degron pathways > Pro/N-degron pathway (13)

Protein homeostasis > ubiquitin-proteasome system > N-degron pathways > Ac/N-degron pathway (1):
MBI19_g07231_MAGBIO

Protein homeostasis > ubiquitin-proteasome system > N-degron pathways > Arg/N-degron pathway (15):
MBI14_g41635_MAGBIO MBI01_g12900_MAGBIO MBI07_g09565_MAGBIO MBI10_g18941_MAGBIO MBI14_g36919_MAGBIO MBI04_g33895_MAGBIO MBI14_g44938_MAGBIO MBI14_g38784_MAGBIO MBI17_g01631_MAGBIO MBI05_g34496_MAGBIO MBI11_g23649_MAGBIO MBI02_g33234_MAGBIO MBI14_g23870_MAGBIO MBI14_g20100_MAGBIO MBI14_g33802_MAGBIO

Protein homeostasis > ubiquitin-proteasome system > N-degron pathways > Pro/N-degron pathway (13):
MBI02_g23397_MAGBIO, MBI02_g40083_MAGBIO, MBI04_g34751_MAGBIO, MBI05_g05301_MAGBIO, MBI05_g35634_MAGBIO, MBI06_g32171_MAGBIO, MBI10_g16784_MAGBIO, MBI14_g46412_MAGBIO, MBI15_g19743_MAGBIO, MBI17_g24661_MAGBIO, MBI17_g31748_MAGBIO, MBI17_g33789_MAGBIO, MBI18_g38095_MAGBIO
